L-isoleucine biosynthesis in Rosistilla ulvae

Class: Amino-acid biosynthesis. Proteins placed by automatic annotation (unreviewed entries).

Sub-pathway: 2-oxobutanoate from L-threonine
Step 1 of 1: threonine ammonia-lyase (EC 4.3.1.19). Genes: ilvA (EC9_01930, A0A517LTT4)
  L-threonine = 2-oxobutanoate + NH4(+) [RHEA:22108]

Sub-pathway: 2-oxobutanoate from pyruvate
Step 1 of 3: (R)-citramalate synthase (EC 2.3.3.21). Genes: leuA_2 (EC9_28000, A0A517M1B2)
  pyruvate + acetyl-CoA + H2O = (3R)-citramalate + CoA + H(+) [RHEA:19045]

Sub-pathway: L-isoleucine from 2-oxobutanoate
Step 1 of 4: acetolactate synthase (EC 2.2.1.6). Genes: ilvB (EC9_20130, A0A517LYY1), ilvH (EC9_20980, A0A517LZ69)
  2 pyruvate + H(+) = (2S)-2-acetolactate + CO2 [RHEA:25249]
Step 2 of 4: ketol-acid reductoisomerase (NADP(+)) (EC 1.1.1.86); ketol-acid reductoisomerase [NAD(P)(+)] (EC 1.1.1.383). Genes: ilvC (EC9_20990, A0A517LZ73)
  (2R)-2,3-dihydroxy-3-methylbutanoate + NADP(+) = (2S)-2-acetolactate + NADPH + H(+) [RHEA:22068]
  (2R,3R)-2,3-dihydroxy-3-methylpentanoate + NADP(+) = (S)-2-ethyl-2-hydroxy-3-oxobutanoate + NADPH + H(+) [RHEA:13493]
Step 3 of 4: dihydroxy-acid dehydratase (EC 4.2.1.9). Genes: ilvD_2 (EC9_54180, A0A517M8S6)
  (2R)-2,3-dihydroxy-3-methylbutanoate = 3-methyl-2-oxobutanoate + H2O [RHEA:24809]
  (2R,3R)-2,3-dihydroxy-3-methylpentanoate = (S)-3-methyl-2-oxopentanoate + H2O [RHEA:27694]
Step 4 of 4: branched-chain-amino-acid transaminase (EC 2.6.1.42). Genes: ilvE_2 (EC9_24320, A0A517M033)
  L-isoleucine + 2-oxoglutarate = (S)-3-methyl-2-oxopentanoate + L-glutamate [RHEA:24801]
  L-valine + 2-oxoglutarate = 3-methyl-2-oxobutanoate + L-glutamate [RHEA:24813]
  L-leucine + 2-oxoglutarate = 4-methyl-2-oxopentanoate + L-glutamate [RHEA:18321]
Step 4 of 4: branched-chain-amino-acid transaminase (EC 2.6.1.42). Genes: ilvE_1 (EC9_12140, A0A517LWP2)
  L-valine + 2-oxoglutarate = 3-methyl-2-oxobutanoate + L-glutamate [RHEA:24813]
  L-isoleucine + 2-oxoglutarate = (S)-3-methyl-2-oxopentanoate + L-glutamate [RHEA:24801]
  L-leucine + 2-oxoglutarate = 4-methyl-2-oxopentanoate + L-glutamate [RHEA:18321]
